AGORA2 Photorhabdus luminescens BA1: Reactions with no subsystem
Organism: Photorhabdus luminescens BA1
1 reaction.

1. bio1
   0.0079397 10-Formyltetrahydrofolate + 0.0079397 2-Demethylmenaquinone 8 + 0.0079397 5-Methyltetrahydrofolate + 0.0079397 acyl carrier protein + 0.0018061 Peptidoglycan polymer (n subunits) + 0.0079397 Adenosylcobalamin + 0.26756 L-alanine + 0.0079397 S-Adenosyl-L-methionine + 0.1934 L-arginine + 0.14833 L-asparagine + 0.14833 L-aspartate + 41.2914 ATP + 0.0079397 calcium(2+) + 0.0079397 Chloride + 0.0085871 cardiolipin (tetraoctadecanoyl, n-C18:0) + 0.0085871 cardiolipin (14-methyl-hexadecanoyl, anteiso-C17) + 0.0085871 cardiolipin (15-methyl-hexadecanoyl, iso-C17) + 0.0079397 CoA + 0.0079397 Co2+ + 0.025039 core oligosaccharide lipid A + 0.026124 CTP + 0.0079397 Cu2+ + 0.056954 L-cysteine + 0.015453 dATP + 0.011422 dCTP + 0.011422 dGTP + DNA replication + 0.015453 dTTP + 0.0079397 FAD + 0.0079397 Fe2+ + 0.0079397 Fe3+ + 0.261 L-glutamine + 0.261 L-glutamate + 0.40933 Glycine + 0.0079397 Reduced glutathione + 0.042403 GTP + 41.257 H+ + 0.081948 L-histidine + 0.27043 L-isoleucine + 0.0079397 potassium + 0.02504 KDO(2)-lipid IV(A) with laurate + 0.34746 L-leucine + 0.3237 L-lysine + 0.1135 L-methionine + 0.0079397 magnesium + 0.0079397 Mn2+ + 0.0079397 Menaquinone 8 + 0.0079397 NAD+ + 0.0079397 NADP+ + 0.0085871 phosphatidylethanolamine (dioctadecanoyl, n-C18:0) + 0.0085871 Phosphatidylethanolamine (14-methyl-hexadecanoyl, anteiso-C17) + 0.0085871 Phosphatidylethanolamine (15-methyl-hexadecanoyl, iso-C17) + 0.0085871 Phosphatidylglycerol (dioctadecanoyl, n-C18:0) + 0.0085871 Phosphatidylglycerol (14-methyl-hexadecanoyl, anteiso-C17) + 0.0085871 Phosphatidylglycerol (15-methyl-hexadecanoyl, iso-C17) + 0.17619 L-phenylalanine + 0.0079397 Protoheme + 0.16103 L-proline + Protein biosynthesis + 0.0079397 Putrescine + 0.0079397 Pyridoxal 5-phosphate + 0.0079397 Ubiquinone-8 + 0.0079397 Riboflavin + RNA transcription + 0.21675 L-serine + 0.0079397 Siroheme + 0.0079397 sulfate + 0.0079397 Spermidine + 0.0079397 5,6,7,8-Tetrahydrofolate + 0.0079397 Thiamine diphosphate + 0.18684 L-threonine + 0.054496 L-tryptophan + 0.11104 L-tyrosine + 0.0018061 Undecaprenyl diphosphate + 0.028225 UTP + 0.30772 L-valine + 0.0079397 Zinc -> 0.0072242 Peptidoglycan polymer (n-1 subunits) + 41.257 ADP + 0.0079397 apoprotein + Produced biomass + 0.0079397 Cobinamide + 0.0079397 5,6-Dimethylbenzimidazole + 45.354 H2O + 41.2491 phosphate + 0.1849 Diphosphate  (cytoplasm)